Purine metabolism in Aeromonas bestiarum
Subsystem of Aeromonas_bestiarum_S12_bc12__testmultiplegenomes_RAST_fbamodel_SEED_model (TheMEMOLab/SalmonMicrobialGenomeAtlas_SMGA), a genome-scale metabolic model of Aeromonas bestiarum. It holds 80 reactions and 62 genes.
The model file names no subsystems; reactions are grouped by the subsystem or pathway that their identifiers have in BiGG, VMH, KEGG or MetaCyc, so a group may be only a fragment of its pathway.

1. ATP:AMP phosphotransferase, EC 2.7.4.3
   ATP + AMP + H+ <=> 2 ADP  (cytosol_0)
   Genes: Aeromonas_bestiarum_S12_bc12__testmultiplegenomes.RAST.CDS.2428

2. ATP:sulfate adenylyltransferase, EC 2.7.7.4
   ATP + Sulfate <=> PPi + APS  (cytosol_0)
   Genes: Aeromonas_bestiarum_S12_bc12__testmultiplegenomes.RAST.CDS.666 or Aeromonas_bestiarum_S12_bc12__testmultiplegenomes.RAST.CDS.667

3. ATP:adenylylsulfate 3'-phosphotransferase, EC 2.7.1.25
   ATP + APS => ADP + 3-phosphoadenylylsulfate + H+  (cytosol_0)
   Genes: Aeromonas_bestiarum_S12_bc12__testmultiplegenomes.RAST.CDS.668

4. XTP pyrophosphohydrolase, EC 3.6.1.-, 3.6.1.19, 3.6.1.66
   H2O + XTP => PPi + 2 H+ + XMP  (cytosol_0)
   Genes: Aeromonas_bestiarum_S12_bc12__testmultiplegenomes.RAST.CDS.3617

5. Xanthosine-5'-phosphate:L-glutamine amido-ligase (AMP-forming), EC 6.3.5.2
   H2O + ATP + L-Glutamine + XMP => PPi + AMP + L-Glutamate + 3 H+ + GMP  (cytosol_0)
   Genes: Aeromonas_bestiarum_S12_bc12__testmultiplegenomes.RAST.CDS.2385 or Aeromonas_bestiarum_S12_bc12__testmultiplegenomes.RAST.CDS.2385

6. inosine 5 phosphate NADP plus oxidoreductase aminating, EC 1.6.6.8, 1.7.1.7
   NADPH + 2 H+ + GMP => NADP + NH3 + IMP  (cytosol_0)
   Genes: Aeromonas_bestiarum_S12_bc12__testmultiplegenomes.RAST.CDS.1033

7. IMP:L-aspartate ligase (GDP-forming), EC 6.3.4.4
   GTP + L-Aspartate + IMP => Phosphate + GDP + 2 H+ + Adenylosuccinate  (cytosol_0)
   Genes: Aeromonas_bestiarum_S12_bc12__testmultiplegenomes.RAST.CDS.1144

8. N6 1 2 dicarboxyethylAMP AMP lyase fumarate forming, EC 4.3.2.2
   Adenylosuccinate <=> AMP + Fumarate  (cytosol_0)
   Genes: Aeromonas_bestiarum_S12_bc12__testmultiplegenomes.RAST.CDS.2962 or Aeromonas_bestiarum_S12_bc12__testmultiplegenomes.RAST.CDS.2962

9. 1 5 Phosphoribosyl 5 amino 4 N succinocarboxamide imidazole AMP lyase, EC 4.3.2.2
   SAICAR <=> H+ + Fumarate + AICAR  (cytosol_0)
   Genes: Aeromonas_bestiarum_S12_bc12__testmultiplegenomes.RAST.CDS.2962

10. 1 5 Phosphoribosyl 5 amino 4 imidazolecarboxamide pyrophosphate phosphoribosyltransferase, EC 2.4.2.7
   PPi + H+ + AICAR <=> PRPP + 5-Amino-4-imidazolecarboxyamide  (cytosol_0)
   Genes: Aeromonas_bestiarum_S12_bc12__testmultiplegenomes.RAST.CDS.2196

11. IMP diphosphate phospho D ribosyltransferase, EC 2.4.2.8
   PRPP + HYXN => PPi + H+ + IMP  (cytosol_0)
   Genes: Aeromonas_bestiarum_S12_bc12__testmultiplegenomes.RAST.CDS.687

12. Inosine 5'-monophosphate phosphohydrolase, EC 3.1.3.5, 3.1.3.99
   H2O + IMP => Phosphate + Inosine  (cytosol_0)
   Genes: Aeromonas_bestiarum_S12_bc12__testmultiplegenomes.RAST.CDS.3635 or (Aeromonas_bestiarum_S12_bc12__testmultiplegenomes.RAST.CDS.1099 or Aeromonas_bestiarum_S12_bc12__testmultiplegenomes.RAST.CDS.3449 or Aeromonas_bestiarum_S12_bc12__testmultiplegenomes.RAST.CDS.1881) or (Aeromonas_bestiarum_S12_bc12__testmultiplegenomes.RAST.CDS.4487 or Aeromonas_bestiarum_S12_bc12__testmultiplegenomes.RAST.CDS.1426 or Aeromonas_bestiarum_S12_bc12__testmultiplegenomes.RAST.CDS.3635)

13. inosine phosphate alpha D ribosyltransferase, EC 2.4.2.1, 2.4.2.15
   Phosphate + Inosine <=> HYXN + Ribose 1-phosphate  (cytosol_0)
   Genes: Aeromonas_bestiarum_S12_bc12__testmultiplegenomes.RAST.CDS.1247 or Aeromonas_bestiarum_S12_bc12__testmultiplegenomes.RAST.CDS.560

14. hypoxanthine NAD plus oxidoreductase, EC 1.17.1.4
   H2O + NAD + HYXN <=> NADH + H+ + XAN  (cytosol_0)
   Genes: Aeromonas_bestiarum_S12_bc12__testmultiplegenomes.RAST.CDS.2231 or Aeromonas_bestiarum_S12_bc12__testmultiplegenomes.RAST.CDS.2229 or Aeromonas_bestiarum_S12_bc12__testmultiplegenomes.RAST.CDS.2230

15. xanthine:NAD+ oxidoreductase, EC 1.1.1.204, 1.17.1.4
   H2O + NAD + XAN => NADH + H+ + Urate  (cytosol_0)
   Genes: Aeromonas_bestiarum_S12_bc12__testmultiplegenomes.RAST.CDS.2229 and Aeromonas_bestiarum_S12_bc12__testmultiplegenomes.RAST.CDS.2230 and Aeromonas_bestiarum_S12_bc12__testmultiplegenomes.RAST.CDS.2231

16. Xanthosine ribohydrolase, EC 3.2.2.1, 3.2.2.8
   H2O + Xanthosine <=> D-Ribose + XAN  (cytosol_0)
   Genes: Aeromonas_bestiarum_S12_bc12__testmultiplegenomes.RAST.CDS.1311

17. Inosine ribohydrolase, EC 3.2.2.1, 3.2.2.2, 3.2.2.8
   H2O + Inosine <=> D-Ribose + HYXN  (cytosol_0)
   Genes: Aeromonas_bestiarum_S12_bc12__testmultiplegenomes.RAST.CDS.1311

18. Guanosine ribohydrolase, EC 3.2.2.1, 3.2.2.8
   H2O + Guanosine <=> D-Ribose + Guanine  (cytosol_0)
   Genes: Aeromonas_bestiarum_S12_bc12__testmultiplegenomes.RAST.CDS.1311

19. guanosine phosphate alpha D ribosyltransferase, EC 2.4.2.1, 2.4.2.15
   Phosphate + Guanosine <=> Guanine + Ribose 1-phosphate  (cytosol_0)
   Genes: Aeromonas_bestiarum_S12_bc12__testmultiplegenomes.RAST.CDS.1247 or Aeromonas_bestiarum_S12_bc12__testmultiplegenomes.RAST.CDS.560

20. GMP diphosphate 5 phospho alpha D ribosyltransferase, EC 2.4.2.22, 2.4.2.7, 2.4.2.8
   PRPP + Guanine => PPi + H+ + GMP  (cytosol_0)
   Genes: Aeromonas_bestiarum_S12_bc12__testmultiplegenomes.RAST.CDS.687 or Aeromonas_bestiarum_S12_bc12__testmultiplegenomes.RAST.CDS.834

21. Guanosine 5'-monophosphate phosphohydrolase, EC 3.1.3.5
   H2O + GMP => Phosphate + Guanosine  (cytosol_0)
   Genes: Aeromonas_bestiarum_S12_bc12__testmultiplegenomes.RAST.CDS.3635 or (Aeromonas_bestiarum_S12_bc12__testmultiplegenomes.RAST.CDS.3449 or Aeromonas_bestiarum_S12_bc12__testmultiplegenomes.RAST.CDS.1099 or Aeromonas_bestiarum_S12_bc12__testmultiplegenomes.RAST.CDS.1881) or (Aeromonas_bestiarum_S12_bc12__testmultiplegenomes.RAST.CDS.4487 or Aeromonas_bestiarum_S12_bc12__testmultiplegenomes.RAST.CDS.1426 or Aeromonas_bestiarum_S12_bc12__testmultiplegenomes.RAST.CDS.3635)

22. ATP guanosine 5 phosphotransferase, EC 2.7.1.73
   ATP + Guanosine => ADP + H+ + GMP  (cytosol_0)
   Genes: Aeromonas_bestiarum_S12_bc12__testmultiplegenomes.RAST.CDS.2425

23. ATP GMP phosphotransferase, EC 2.7.4.8
   ATP + H+ + GMP <=> ADP + GDP  (cytosol_0)
   Genes: Aeromonas_bestiarum_S12_bc12__testmultiplegenomes.RAST.CDS.4389

24. Deoxyguanosine:orthophosphate ribosyltransferase, EC 2.4.2.1, 2.4.2.4
   Phosphate + Deoxyguanosine <=> Guanine + deoxyribose-1-phosphate  (cytosol_0)
   Genes: Aeromonas_bestiarum_S12_bc12__testmultiplegenomes.RAST.CDS.1247 or Aeromonas_bestiarum_S12_bc12__testmultiplegenomes.RAST.CDS.560

25. Guanine aminohydrolase, EC 3.5.4.3
   H2O + H+ + Guanine => NH3 + XAN  (cytosol_0)
   Genes: Aeromonas_bestiarum_S12_bc12__testmultiplegenomes.RAST.CDS.2703 or Aeromonas_bestiarum_S12_bc12__testmultiplegenomes.RAST.CDS.2234

26. XMP:pyrophosphate phosphoribosyltransferase, EC 2.4.2.22, 2.4.2.8
   PRPP + XAN => PPi + H+ + XMP  (cytosol_0)
   Genes: Aeromonas_bestiarum_S12_bc12__testmultiplegenomes.RAST.CDS.834

27. Xanthosine 5'-phosphate phosphohydrolase, EC 3.1.3.5
   H2O + XMP => Phosphate + Xanthosine  (cytosol_0)
   Genes: Aeromonas_bestiarum_S12_bc12__testmultiplegenomes.RAST.CDS.3635 or (Aeromonas_bestiarum_S12_bc12__testmultiplegenomes.RAST.CDS.1881 or Aeromonas_bestiarum_S12_bc12__testmultiplegenomes.RAST.CDS.3449 or Aeromonas_bestiarum_S12_bc12__testmultiplegenomes.RAST.CDS.1099) or (Aeromonas_bestiarum_S12_bc12__testmultiplegenomes.RAST.CDS.1426 or Aeromonas_bestiarum_S12_bc12__testmultiplegenomes.RAST.CDS.3635 or Aeromonas_bestiarum_S12_bc12__testmultiplegenomes.RAST.CDS.4487)

28. Xanthosine:orthophosphate ribosyltransferase, EC 2.4.2.-, 2.4.2.1
   Phosphate + Xanthosine <=> XAN + Ribose 1-phosphate  (cytosol_0)
   Genes: Aeromonas_bestiarum_S12_bc12__testmultiplegenomes.RAST.CDS.1247 or Aeromonas_bestiarum_S12_bc12__testmultiplegenomes.RAST.CDS.560

29. Adenosine phosphate alpha D ribosyltransferase, EC 2.4.2.1
   Phosphate + Adenosine <=> Adenine + Ribose 1-phosphate  (cytosol_0)
   Genes: Aeromonas_bestiarum_S12_bc12__testmultiplegenomes.RAST.CDS.1247 or Aeromonas_bestiarum_S12_bc12__testmultiplegenomes.RAST.CDS.560

30. AMP diphosphate phospho D ribosyltransferase, EC 2.4.2.7, 2.4.2.8
   PRPP + Adenine => PPi + AMP + H+  (cytosol_0)
   Genes: Aeromonas_bestiarum_S12_bc12__testmultiplegenomes.RAST.CDS.2196

31. Deoxyadenosine:orthophosphate ribosyltransferase, EC 2.4.2.1
   Phosphate + Deoxyadenosine <=> Adenine + deoxyribose-1-phosphate  (cytosol_0)
   Genes: Aeromonas_bestiarum_S12_bc12__testmultiplegenomes.RAST.CDS.560 or Aeromonas_bestiarum_S12_bc12__testmultiplegenomes.RAST.CDS.1247

32. Deoxyinosine:orthophosphate ribosyltransferase, EC 2.4.2.1, 2.4.2.4
   Phosphate + Deoxyinosine <=> HYXN + deoxyribose-1-phosphate  (cytosol_0)
   Genes: Aeromonas_bestiarum_S12_bc12__testmultiplegenomes.RAST.CDS.1247 or Aeromonas_bestiarum_S12_bc12__testmultiplegenomes.RAST.CDS.560

33. IMP:NAD+ oxidoreductase, EC 1.1.1.205
   H2O + NAD + IMP <=> NADH + H+ + XMP  (cytosol_0)
   Genes: Aeromonas_bestiarum_S12_bc12__testmultiplegenomes.RAST.CDS.2386

34. ATP:inosine 5'-phosphotransferase, EC 2.7.1.73
   ATP + Inosine => ADP + H+ + IMP  (cytosol_0)
   Genes: Aeromonas_bestiarum_S12_bc12__testmultiplegenomes.RAST.CDS.2425

35. IMP 1,2-hydrolase (decyclizing), EC 2.1.2.3, 3.5.4.10
   H2O + IMP <=> FAICAR  (cytosol_0)
   Genes: Aeromonas_bestiarum_S12_bc12__testmultiplegenomes.RAST.CDS.3622

36. 10 Formyltetrahydrofolate 5 phosphoribosyl 5 amino 4 imidazolecarboxamide formyltransferase, EC 2.1.2.3
   10-Formyltetrahydrofolate + AICAR <=> Tetrahydrofolate + FAICAR  (cytosol_0)
   Genes: Aeromonas_bestiarum_S12_bc12__testmultiplegenomes.RAST.CDS.3622

37. 10 Formyltetrahydrofolate 5 phosphoribosylglycinamide formyltransferase, EC 2.1.2.2
   10-Formyltetrahydrofolate + GAR <=> H+ + Tetrahydrofolate + N-Formyl-GAR  (cytosol_0)
   Genes: Aeromonas_bestiarum_S12_bc12__testmultiplegenomes.RAST.CDS.1434

38. 5 Phosphoribosylformylglycinamide L glutamine amido ligase ADP forming, EC 6.3.5.3
   H2O + ATP + L-Glutamine + N-Formyl-GAR => ADP + Phosphate + L-Glutamate + H+ + 5'-Phosphoribosylformylglycinamidine  (cytosol_0)
   Genes: Aeromonas_bestiarum_S12_bc12__testmultiplegenomes.RAST.CDS.2542 and Aeromonas_bestiarum_S12_bc12__testmultiplegenomes.RAST.CDS.2542

39. 2 Formamido N1 5 phosphoribosylacetamidine cyclo ligase ADP forming, EC 6.3.3.1
   ATP + 5'-Phosphoribosylformylglycinamidine => ADP + Phosphate + H+ + AIR  (cytosol_0)
   Genes: Aeromonas_bestiarum_S12_bc12__testmultiplegenomes.RAST.CDS.1435

40. 5 phosphoribosylamine diphosphate phospho alpha D ribosyltransferase glutamate amidating, EC 2.4.2.14
   H2O + L-Glutamine + PRPP => PPi + L-Glutamate + H+ + 5-Phosphoribosylamine  (cytosol_0)
   Genes: Aeromonas_bestiarum_S12_bc12__testmultiplegenomes.RAST.CDS.1830

41. 5-Phospho-D-ribosylamine:glycine ligase (ADP-forming), EC 6.3.4.13
   ATP + Glycine + 5-Phosphoribosylamine => ADP + Phosphate + H+ + GAR  (cytosol_0)
   Genes: Aeromonas_bestiarum_S12_bc12__testmultiplegenomes.RAST.CDS.3623

42. 2 Deoxyguanosine 5 triphosphate oxydized thioredoxin 2 oxidoreductase, EC 1.17.4.2
   GTP + trdrd => H2O + dGTP + trdox  (cytosol_0)
   Genes: Aeromonas_bestiarum_S12_bc12__testmultiplegenomes.RAST.CDS.3183

43. dGTP pyruvate 2 O phosphotransferase, EC 2.7.1.40
   Pyruvate + dGTP <=> Phosphoenolpyruvate + H+ + dGDP  (cytosol_0)
   Genes: Aeromonas_bestiarum_S12_bc12__testmultiplegenomes.RAST.CDS.3030 or Aeromonas_bestiarum_S12_bc12__testmultiplegenomes.RAST.CDS.1204

44. dATP pyruvate 2 O phosphotransferase, EC 2.7.1.40
   Pyruvate + dATP <=> Phosphoenolpyruvate + H+ + dADP  (cytosol_0)
   Genes: Aeromonas_bestiarum_S12_bc12__testmultiplegenomes.RAST.CDS.3030 or Aeromonas_bestiarum_S12_bc12__testmultiplegenomes.RAST.CDS.1204

45. ATP dAMP phosphotransferase, EC 2.7.4.11, 2.7.4.3
   ATP + H+ + dAMP <=> ADP + dADP  (cytosol_0)
   Genes: Aeromonas_bestiarum_S12_bc12__testmultiplegenomes.RAST.CDS.2428

46. ATP dADP phosphotransferase, EC 2.7.4.6
   ATP + dADP <=> ADP + dATP  (cytosol_0)
   Genes: Aeromonas_bestiarum_S12_bc12__testmultiplegenomes.RAST.CDS.2554

47. ATP:(d)GMP phosphotransferase, EC 2.7.4.12, 2.7.4.8
   ATP + H+ + dGMP <=> ADP + dGDP  (cytosol_0)
   Genes: Aeromonas_bestiarum_S12_bc12__testmultiplegenomes.RAST.CDS.4389

48. ATP dGDP phosphotransferase, EC 2.7.4.6
   ATP + dGDP <=> ADP + dGTP  (cytosol_0)
   Genes: Aeromonas_bestiarum_S12_bc12__testmultiplegenomes.RAST.CDS.2554

49. dGTP triphosphohydrolase, EC 3.1.5.1
   H2O + dGTP <=> Deoxyguanosine + Triphosphate  (cytosol_0)
   Genes: Aeromonas_bestiarum_S12_bc12__testmultiplegenomes.RAST.CDS.3555

50. 2 Deoxyguanosine 5 triphosphate diphosphohydrolase, EC 3.6.1.-, 3.6.1.19
   H2O + dGTP => PPi + 2 H+ + dGMP  (cytosol_0)
   Genes: Aeromonas_bestiarum_S12_bc12__testmultiplegenomes.RAST.CDS.3642

51. 2'-Deoxyguanosine 5'-monophosphate phosphohydrolase, EC 3.1.3.5
   H2O + dGMP => Phosphate + Deoxyguanosine  (cytosol_0)
   Genes: (Aeromonas_bestiarum_S12_bc12__testmultiplegenomes.RAST.CDS.4487 or Aeromonas_bestiarum_S12_bc12__testmultiplegenomes.RAST.CDS.1426 or Aeromonas_bestiarum_S12_bc12__testmultiplegenomes.RAST.CDS.3635) or Aeromonas_bestiarum_S12_bc12__testmultiplegenomes.RAST.CDS.3635 or (Aeromonas_bestiarum_S12_bc12__testmultiplegenomes.RAST.CDS.1881 or Aeromonas_bestiarum_S12_bc12__testmultiplegenomes.RAST.CDS.3449 or Aeromonas_bestiarum_S12_bc12__testmultiplegenomes.RAST.CDS.1099)

52. rxn04457
   5-Hydroxy-2-oxo-4-ureido-2,5-dihydro-1H-imidazole-5-carboxylate => CO2 + (R)-Allantoin  (cytosol_0)
   Genes: unknown gene

53. ATP GDP phosphotransferase, EC 2.7.4.6
   ATP + GDP <=> ADP + GTP  (cytosol_0)
   Genes: Aeromonas_bestiarum_S12_bc12__testmultiplegenomes.RAST.CDS.2554

54. Adenosine 5'-monophosphate phosphohydrolase, EC 3.1.3.5
   H2O + AMP => Phosphate + Adenosine  (cytosol_0)
   Genes: Aeromonas_bestiarum_S12_bc12__testmultiplegenomes.RAST.CDS.1674 or Aeromonas_bestiarum_S12_bc12__testmultiplegenomes.RAST.CDS.3906 or Aeromonas_bestiarum_S12_bc12__testmultiplegenomes.RAST.CDS.3635 or (Aeromonas_bestiarum_S12_bc12__testmultiplegenomes.RAST.CDS.3449 or Aeromonas_bestiarum_S12_bc12__testmultiplegenomes.RAST.CDS.1099 or Aeromonas_bestiarum_S12_bc12__testmultiplegenomes.RAST.CDS.1881)

55. Adenosine aminohydrolase, EC 3.5.4.4
   H2O + H+ + Adenosine => NH3 + Inosine  (cytosol_0)
   Genes: Aeromonas_bestiarum_S12_bc12__testmultiplegenomes.RAST.CDS.4234 or Aeromonas_bestiarum_S12_bc12__testmultiplegenomes.RAST.CDS.1675

56. P1 P4 bis5 adenosyl tetraphosphate nucleotidebisphosphohydrolase, EC 3.6.1.41
   H2O + AppppA => 2 ADP  (cytosol_0)
   Genes: Aeromonas_bestiarum_S12_bc12__testmultiplegenomes.RAST.CDS.3519

57. 5-carboxyamino-1-(5-phospho-D-ribosyl)imidazole carboxymutase, EC 5.4.99.18
   5-phosphoribosyl-5-carboxyaminoimidazole <=> 5'-Phosphoribosyl-4-carboxy-5-aminoimidazole  (cytosol_0)
   Genes: Aeromonas_bestiarum_S12_bc12__testmultiplegenomes.RAST.CDS.4246

58. 1 5 Phosphoribosyl 5 amino 4 carboxyimidazole L aspartate ligase ADP forming, EC 6.3.2.6
   ATP + L-Aspartate + 5'-Phosphoribosyl-4-carboxy-5-aminoimidazole => ADP + Phosphate + H+ + SAICAR  (cytosol_0)
   Genes: Aeromonas_bestiarum_S12_bc12__testmultiplegenomes.RAST.CDS.3563

59. ATP IDP phosphotransferase, EC 2.7.4.6
   ATP + IDP <=> ADP + ITP  (cytosol_0)
   Genes: Aeromonas_bestiarum_S12_bc12__testmultiplegenomes.RAST.CDS.2554

60. Inosine 5'-triphosphate pyrophosphohydrolase, EC 3.6.1.-, 3.6.1.19, 3.6.1.8
   H2O + ITP => PPi + 2 H+ + IMP  (cytosol_0)
   Genes: Aeromonas_bestiarum_S12_bc12__testmultiplegenomes.RAST.CDS.3617

61. ADPribose ribophosphohydrolase, EC 3.6.1.-, 3.6.1.13, 3.6.1.21
   H2O + ADPribose => AMP + 2 H+ + ribose-5-phosphate  (cytosol_0)
   Genes: Aeromonas_bestiarum_S12_bc12__testmultiplegenomes.RAST.CDS.483

62. 2 Deoxyadenosine 5 diphosphate oxidized thioredoxin 2 oxidoreductase, EC 1.17.4.1
   ADP + trdrd => H2O + dADP + trdox  (cytosol_0)
   Genes: Aeromonas_bestiarum_S12_bc12__testmultiplegenomes.RAST.CDS.2061 or Aeromonas_bestiarum_S12_bc12__testmultiplegenomes.RAST.CDS.2062

63. GTP pyruvate 2 O phosphotransferase, EC 2.7.1.40
   Pyruvate + GTP => GDP + Phosphoenolpyruvate + H+  (cytosol_0)
   Genes: Aeromonas_bestiarum_S12_bc12__testmultiplegenomes.RAST.CDS.1204 or Aeromonas_bestiarum_S12_bc12__testmultiplegenomes.RAST.CDS.3030

64. ATP GTP 3 diphosphotransferase, EC 2.7.6.5
   ATP + GTP => AMP + 2 H+ + Guanosine 5'-triphosphate,3'-diphosphate  (cytosol_0)
   Genes: Aeromonas_bestiarum_S12_bc12__testmultiplegenomes.RAST.CDS.3643 or Aeromonas_bestiarum_S12_bc12__testmultiplegenomes.RAST.CDS.4391

65. Guanosine 3'-diphosphate 5'-triphosphate 5'-phosphohydrolase, EC 3.6.1.11, 3.6.1.40
   H2O + Guanosine 5'-triphosphate,3'-diphosphate => Phosphate + H+ + Guanosine 3',5'-bis(diphosphate)  (cytosol_0)
   Genes: Aeromonas_bestiarum_S12_bc12__testmultiplegenomes.RAST.CDS.4487

66. guanosine 3 5 bisdiphosphate 3 diphosphohydrolase, EC 3.1.7.2
   H2O + Guanosine 3',5'-bis(diphosphate) => PPi + GDP  (cytosol_0)
   Genes: Aeromonas_bestiarum_S12_bc12__testmultiplegenomes.RAST.CDS.4391

67. ATP diphosphate lyase cyclizing 3 5 cyclic AMP forming, EC 4.6.1.1
   ATP => PPi + H+ + cAMP  (cytosol_0)
   Genes: Aeromonas_bestiarum_S12_bc12__testmultiplegenomes.RAST.CDS.4029 or Aeromonas_bestiarum_S12_bc12__testmultiplegenomes.RAST.CDS.1990

68. Adenosine 3',5'-phosphate 5'-nucleotidohydrolase, EC 3.1.4.17, 3.1.4.53
   H2O + cAMP <=> AMP + H+  (cytosol_0)
   Genes: Aeromonas_bestiarum_S12_bc12__testmultiplegenomes.RAST.CDS.485

69. 2',3'-Cyclic AMP 3'-nucleotidohydrolase, EC 3.1.4.16
   H2O + 2',3'-Cyclic AMP => H+ + 3'-AMP  (cytosol_0)
   Genes: Aeromonas_bestiarum_S12_bc12__testmultiplegenomes.RAST.CDS.3930

70. 2',3'-Cyclic GMP 3'-nucleotidohydrolase, EC 3.1.4.16
   H2O + 2',3'-Cyclic GMP => H+ + Gp  (cytosol_0)
   Genes: Aeromonas_bestiarum_S12_bc12__testmultiplegenomes.RAST.CDS.3930

71. GTP phosphohydrolase (vesicle-releasing), EC 3.6.1.15, 3.6.1.5, 3.6.5.1
   H2O + GTP => Phosphate + GDP + H+  (cytosol_0)
   Genes: Aeromonas_bestiarum_S12_bc12__testmultiplegenomes.RAST.CDS.809

72. 2'-Deoxyadenosine 5'-monophosphate phosphohydrolase, EC 3.1.3.5
   H2O + dAMP => Phosphate + Deoxyadenosine  (cytosol_0)
   Genes: (Aeromonas_bestiarum_S12_bc12__testmultiplegenomes.RAST.CDS.1881 or Aeromonas_bestiarum_S12_bc12__testmultiplegenomes.RAST.CDS.1099 or Aeromonas_bestiarum_S12_bc12__testmultiplegenomes.RAST.CDS.3449) or Aeromonas_bestiarum_S12_bc12__testmultiplegenomes.RAST.CDS.3635 or (Aeromonas_bestiarum_S12_bc12__testmultiplegenomes.RAST.CDS.4487 or Aeromonas_bestiarum_S12_bc12__testmultiplegenomes.RAST.CDS.3635 or Aeromonas_bestiarum_S12_bc12__testmultiplegenomes.RAST.CDS.1426)

73. Deoxyadenosine aminohydrolase, EC 3.5.4.4
   H2O + H+ + Deoxyadenosine => NH3 + Deoxyinosine  (cytosol_0)
   Genes: Aeromonas_bestiarum_S12_bc12__testmultiplegenomes.RAST.CDS.1675 or Aeromonas_bestiarum_S12_bc12__testmultiplegenomes.RAST.CDS.4234

74. GTP diphosphohydrolase diphosphate forming, EC 3.6.1.19, 3.6.1.8
   H2O + GTP => PPi + 2 H+ + GMP  (cytosol_0)
   Genes: Aeromonas_bestiarum_S12_bc12__testmultiplegenomes.RAST.CDS.3642

75. 2 Deoxyguanosine 5 diphosphate oxidized thioredoxin 2 oxidoreductase, EC 1.17.4.1
   GDP + trdrd => H2O + dGDP + trdox  (cytosol_0)
   Genes: (Aeromonas_bestiarum_S12_bc12__testmultiplegenomes.RAST.CDS.2648 or Aeromonas_bestiarum_S12_bc12__testmultiplegenomes.RAST.CDS.4489) or Aeromonas_bestiarum_S12_bc12__testmultiplegenomes.RAST.CDS.2061 or Aeromonas_bestiarum_S12_bc12__testmultiplegenomes.RAST.CDS.2062

76. ATP:carbamate phosphotransferase, EC 2.7.2.2
   ATP + CO2 + NH3 <=> ADP + 2 H+ + Carbamoylphosphate  (cytosol_0)
   Genes: Aeromonas_bestiarum_S12_bc12__testmultiplegenomes.RAST.CDS.123

77. ATP diphosphohydrolase diphosphate forming, EC 3.6.1.8
   H2O + ATP => PPi + AMP + 2 H+  (cytosol_0)
   Genes: Aeromonas_bestiarum_S12_bc12__testmultiplegenomes.RAST.CDS.3642 or Aeromonas_bestiarum_S12_bc12__testmultiplegenomes.RAST.CDS.1903

78. ATP dIDP phosphotransferase, EC 2.7.4.6
   ATP + dIDP <=> ADP + dITP  (cytosol_0)
   Genes: Aeromonas_bestiarum_S12_bc12__testmultiplegenomes.RAST.CDS.2554

79. 2'-Deoxyinosine-5'-triphosphate pyrophosphohydrolase, EC 3.6.1.-, 3.6.1.19
   H2O + dITP => PPi + 2 H+ + dIMP  (cytosol_0)
   Genes: Aeromonas_bestiarum_S12_bc12__testmultiplegenomes.RAST.CDS.3617

80. 2 Deoxyadenosine 5 triphosphate oxydized thioredoxin 2 oxidoreductase, EC 1.17.4.2
   ATP + trdrd => H2O + dATP + trdox  (cytosol_0)
   Genes: Aeromonas_bestiarum_S12_bc12__testmultiplegenomes.RAST.CDS.3183

Genes: Aeromonas_bestiarum_S12_bc12__testmultiplegenomes.RAST.CDS.2428, Aeromonas_bestiarum_S12_bc12__testmultiplegenomes.RAST.CDS.666, Aeromonas_bestiarum_S12_bc12__testmultiplegenomes.RAST.CDS.667, Aeromonas_bestiarum_S12_bc12__testmultiplegenomes.RAST.CDS.687, Aeromonas_bestiarum_S12_bc12__testmultiplegenomes.RAST.CDS.1247, Aeromonas_bestiarum_S12_bc12__testmultiplegenomes.RAST.CDS.560, Aeromonas_bestiarum_S12_bc12__testmultiplegenomes.RAST.CDS.2962, Aeromonas_bestiarum_S12_bc12__testmultiplegenomes.RAST.CDS.2196, Aeromonas_bestiarum_S12_bc12__testmultiplegenomes.RAST.CDS.2231, Aeromonas_bestiarum_S12_bc12__testmultiplegenomes.RAST.CDS.2229, Aeromonas_bestiarum_S12_bc12__testmultiplegenomes.RAST.CDS.2230, Aeromonas_bestiarum_S12_bc12__testmultiplegenomes.RAST.CDS.3617, Aeromonas_bestiarum_S12_bc12__testmultiplegenomes.RAST.CDS.485, Aeromonas_bestiarum_S12_bc12__testmultiplegenomes.RAST.CDS.668, Aeromonas_bestiarum_S12_bc12__testmultiplegenomes.RAST.CDS.4391, Aeromonas_bestiarum_S12_bc12__testmultiplegenomes.RAST.CDS.1033, Aeromonas_bestiarum_S12_bc12__testmultiplegenomes.RAST.CDS.3635, Aeromonas_bestiarum_S12_bc12__testmultiplegenomes.RAST.CDS.3449, Aeromonas_bestiarum_S12_bc12__testmultiplegenomes.RAST.CDS.1099, Aeromonas_bestiarum_S12_bc12__testmultiplegenomes.RAST.CDS.1881, Aeromonas_bestiarum_S12_bc12__testmultiplegenomes.RAST.CDS.4487, Aeromonas_bestiarum_S12_bc12__testmultiplegenomes.RAST.CDS.1426, Aeromonas_bestiarum_S12_bc12__testmultiplegenomes.RAST.CDS.3030, Aeromonas_bestiarum_S12_bc12__testmultiplegenomes.RAST.CDS.1204, Aeromonas_bestiarum_S12_bc12__testmultiplegenomes.RAST.CDS.2385, Aeromonas_bestiarum_S12_bc12__testmultiplegenomes.RAST.CDS.3183, Aeromonas_bestiarum_S12_bc12__testmultiplegenomes.RAST.CDS.1311, Aeromonas_bestiarum_S12_bc12__testmultiplegenomes.RAST.CDS.1830, Aeromonas_bestiarum_S12_bc12__testmultiplegenomes.RAST.CDS.2554, Aeromonas_bestiarum_S12_bc12__testmultiplegenomes.RAST.CDS.1674, Aeromonas_bestiarum_S12_bc12__testmultiplegenomes.RAST.CDS.3906, Aeromonas_bestiarum_S12_bc12__testmultiplegenomes.RAST.CDS.1144, Aeromonas_bestiarum_S12_bc12__testmultiplegenomes.RAST.CDS.3555, Aeromonas_bestiarum_S12_bc12__testmultiplegenomes.RAST.CDS.3519, Aeromonas_bestiarum_S12_bc12__testmultiplegenomes.RAST.CDS.4389, Aeromonas_bestiarum_S12_bc12__testmultiplegenomes.RAST.CDS.834, Aeromonas_bestiarum_S12_bc12__testmultiplegenomes.RAST.CDS.3563, Aeromonas_bestiarum_S12_bc12__testmultiplegenomes.RAST.CDS.3622, Aeromonas_bestiarum_S12_bc12__testmultiplegenomes.RAST.CDS.4246, Aeromonas_bestiarum_S12_bc12__testmultiplegenomes.RAST.CDS.483, Aeromonas_bestiarum_S12_bc12__testmultiplegenomes.RAST.CDS.3623, Aeromonas_bestiarum_S12_bc12__testmultiplegenomes.RAST.CDS.2061, Aeromonas_bestiarum_S12_bc12__testmultiplegenomes.RAST.CDS.2062, Aeromonas_bestiarum_S12_bc12__testmultiplegenomes.RAST.CDS.2425, Aeromonas_bestiarum_S12_bc12__testmultiplegenomes.RAST.CDS.3643, Aeromonas_bestiarum_S12_bc12__testmultiplegenomes.RAST.CDS.4029, Aeromonas_bestiarum_S12_bc12__testmultiplegenomes.RAST.CDS.1990, Aeromonas_bestiarum_S12_bc12__testmultiplegenomes.RAST.CDS.1435, Aeromonas_bestiarum_S12_bc12__testmultiplegenomes.RAST.CDS.3930, Aeromonas_bestiarum_S12_bc12__testmultiplegenomes.RAST.CDS.2386, Aeromonas_bestiarum_S12_bc12__testmultiplegenomes.RAST.CDS.809, Aeromonas_bestiarum_S12_bc12__testmultiplegenomes.RAST.CDS.3642, Aeromonas_bestiarum_S12_bc12__testmultiplegenomes.RAST.CDS.2542, Aeromonas_bestiarum_S12_bc12__testmultiplegenomes.RAST.CDS.2648, Aeromonas_bestiarum_S12_bc12__testmultiplegenomes.RAST.CDS.4489, Aeromonas_bestiarum_S12_bc12__testmultiplegenomes.RAST.CDS.123, Aeromonas_bestiarum_S12_bc12__testmultiplegenomes.RAST.CDS.1903, Aeromonas_bestiarum_S12_bc12__testmultiplegenomes.RAST.CDS.2703, Aeromonas_bestiarum_S12_bc12__testmultiplegenomes.RAST.CDS.2234, Aeromonas_bestiarum_S12_bc12__testmultiplegenomes.RAST.CDS.1434, Aeromonas_bestiarum_S12_bc12__testmultiplegenomes.RAST.CDS.1675, Aeromonas_bestiarum_S12_bc12__testmultiplegenomes.RAST.CDS.4234